NAD(+) biosynthesis in Oharaeibacter diazotrophicus

Class: Cofactor biosynthesis. Proteins placed by automatic annotation (unreviewed entries).

Sub-pathway: nicotinate D-ribonucleotide from nicotinate
Step 1 of 1: nicotinate phosphoribosyltransferase (EC 6.3.4.21). Genes: pncB (EDD54_0729, A0A4R6RL62)
  5-phospho-alpha-D-ribose 1-diphosphate + nicotinate + ATP + H2O = nicotinate beta-D-ribonucleotide + ADP + phosphate + diphosphate [RHEA:36163]

Sub-pathway: deamido-NAD(+) from nicotinate D-ribonucleotide
Step 1 of 1: nicotinate-nucleotide adenylyltransferase (EC 2.7.7.18). Genes: nadD (EDD54_4123, A0A4R6R7B8)
  nicotinate beta-D-ribonucleotide + ATP + H(+) = deamido-NAD(+) + diphosphate [RHEA:22860]

Sub-pathway: NAD(+) from deamido-NAD(+) (L-Gln route)
Step 1 of 1: NAD(+) synthase (glutamine-hydrolyzing) (EC 6.3.5.1). Genes: nadE (EDD54_0121, A0A4R6RIP0)
  deamido-NAD(+) + L-glutamine + ATP + H2O = L-glutamate + AMP + diphosphate + NAD(+) + H(+) [RHEA:24384]

Sub-pathway: quinolinate from L-kynurenine
Step 2 of 3: kynureninase (EC 3.7.1.3). Genes: kynU (EDD54_4546, A0A4R6R4X4)
  L-kynurenine + H2O = anthranilate + L-alanine + H(+) [RHEA:16813]
  3-hydroxy-L-kynurenine + H2O = 3-hydroxyanthranilate + L-alanine + H(+) [RHEA:25143]
